# Protein homeostasis > proteolysis > metallopeptidase activities > aminopeptidase activities > M1-class neutral/aromatic-hydroxyl amino acid aminopeptidase

Organism: Carica papaya
Source: MapMan bin assignment (PLAZA 5.0)

Genes assigned to this bin (3):
- Cpa.g.sc7.153
- Cpa.g.sc214.14
- Cpa.g.sc1.280

Identifier: 19.4.5.6.5
Parent bin: Protein homeostasis > proteolysis > metallopeptidase activities > aminopeptidase activities
